Organism: Paenibacillus xylanivorans. Proteins placed by automatic annotation (unreviewed entries).

Sub-pathway: 7,8-diaminononanoate from 8-amino-7-oxononanoate (SAM route)
Step 1 of 1: adenosylmethionine--8-amino-7-oxononanoate transaminase (EC 2.6.1.62). Genes: bioA (AMS66_12760, A0A0N0C4P4)
  (8S)-8-amino-7-oxononanoate + S-adenosyl-L-methionine = S-adenosyl-4-methylsulfanyl-2-oxobutanoate + (7R,8S)-7,8-diammoniononanoate [RHEA:16861]

Sub-pathway: biotin from 7,8-diaminononanoate
Step 1 of 2: dethiobiotin synthase (EC 6.3.3.3). Genes: bioD (AMS66_12755, A0A0M9BNZ5)
  (7R,8S)-7,8-diammoniononanoate + CO2 + ATP = (4R,5S)-dethiobiotin + ADP + phosphate + 3 H(+) [RHEA:15805]
  (7R,8S)-8-amino-7-(carboxyamino)nonanoate + ATP = (4R,5S)-dethiobiotin + ADP + phosphate + H(+) [RHEA:63684]
Step 2 of 2: biotin synthase (EC 2.8.1.6). Genes: bioB (AMS66_12750, A0A0M9BQI4)
  (4R,5S)-dethiobiotin + (sulfur carrier)-SH + 2 reduced [2Fe-2S]-[ferredoxin] + 2 S-adenosyl-L-methionine = (sulfur carrier)-H + biotin + 2 5'-deoxyadenosine + 2 L-methionine + 2 oxidized [2Fe-2S]-[ferredoxin] [RHEA:22060]

Not placed at a step:
Member: malonyl-[acyl-carrier protein] O-methyltransferase (EC 2.1.1.197). Genes: bioC (AMS66_12735, A0A0M9BPB8)
  malonyl-[ACP] + S-adenosyl-L-methionine = malonyl-[ACP] methyl ester + S-adenosyl-L-homocysteine [RHEA:17105]
Member: 8-amino-7-oxononanoate synthase (EC 2.3.1.47). Genes: AMS66_12745 (A0A0N0C4N4)
  6-carboxyhexanoyl-[ACP] + L-alanine + H(+) = (8S)-8-amino-7-oxononanoate + holo-[ACP] + CO2 [RHEA:42288]

Pathway: biotin biosynthesis (cofactor biosynthesis) in Paenibacillus xylanivorans.
